# RNF213
Organism: Homo sapiens
Evidence: text mining, prediction, high-throughput screens or automatic expansion of pathway diagrams; not curated as such by hand
Identifier: Q63HN8
Protein name: E3 ubiquitin-protein ligase RNF213

Text-mined or predicted regulation:
Transcription factors without a cited paper, each regulates transcription of RNF213: ASCL1, BACH1, BHLHE22, BHLHE40, CLOCK, CREB1, E2F5, E2F6, E2F7, ETV1, GFI1B, GLYR1, IRF1, KDM5B, LYL1, MAF, MBD1, MYB, MYC, NFE2L2, NFKB1, NR2F1, POU2F2, PRDM14, SMAD4, TCF12, TFAP4, USF1, ZBED1, ZEB1, ZKSCAN1, ZNF263, ZNF639 [ReMap, DoRothEA confidence D]; BATF, FOXA2 [ENCODE-proximal]; BCL6, REST [HOCOMOCO, JASPAR, ReMap, DoRothEA confidence C]; CEBPA, CTCF, E2F4, EGR1, ESR1, FOS, FOXA1, GATA2, GATA3, HNF4A, MITF, TFAP2C [PAZAR, DoRothEA confidence D]; E2F1 [ENCODE-proximal, PAZAR, DoRothEA confidence D]; ELF1 [HOCOMOCO, ReMap, DoRothEA confidence C]; ETS1 [PAZAR, ReMap, DoRothEA confidence B]; STAT1 [ARACNe-GTEx, ENCODE-proximal, JASPAR, PAZAR, ReMap, DoRothEA confidence A]; STAT2 [ARACNe-GTEx, ReMap, DoRothEA confidence C]; STAT3 [ENCODE-proximal, ReMap, DoRothEA confidence D]; TCF3 [JASPAR, ReMap, DoRothEA confidence C]